Leuconostoc mesenteroides subsp. suionicum strain LT-38 (Tjmoutinho/Lactobacillus): Glycolysis / Gluconeogenesis
Organism: Leuconostoc suionicum
21 reactions and 26 genes.
The model file names no subsystems; reactions are grouped by the subsystem or pathway that their identifiers have in BiGG, VMH, KEGG or MetaCyc, so a group may be only a fragment of its pathway.

reaction | equation | compartment | EC | gene rule | PMID
ITP:oxaloacetate carboxy-lyase (adding ITP; phosphoenolpyruvate-forming) | Oxaloacetate + ITP <=> CO2 + Phosphoenolpyruvate + IDP | cytosol | 4.1.1.32 | 1511761_._4_._peg_._1424 | -
ATP:pyruvate 2-O-phosphotransferase | ATP + Pyruvate <=> ADP + Phosphoenolpyruvate + H+ | cytosol | 2.7.1.40 | 1511761_._4_._peg_._993 | -
2-phospho-D-glycerate hydro-lyase (phosphoenolpyruvate-forming) | 2-Phospho-D-glycerate <=> H2O + Phosphoenolpyruvate | cytosol | 4.2.1.11 | 1511761_._4_._peg_._449 or 1511761_._4_._peg_._970 | -
Salicin 6-phosphate glucohydrolase | H2O + Salicin-6P => beta-D-Glucose 6-phosphate + Saligenin | cytosol | 3.2.1.86 | (1511761_._4_._peg_._1120 or 1511761_._4_._peg_._1147) or (1511761_._4_._peg_._1120 or 1511761_._4_._peg_._1147) | -
beta-D-Glucose 6-phosphate ketol-isomerase | beta-D-Glucose 6-phosphate <=> D-fructose-6-phosphate | cytosol | 5.3.1.9 | 1511761_._4_._peg_._578 | -
ATP:beta-D-glucose 6-phosphotransferase | ATP + beta-D-Glucose <=> ADP + H+ + beta-D-Glucose 6-phosphate | cytosol | 2.7.1.1, 2.7.1.2 | 1511761_._4_._peg_._891 | -
alpha-D-Glucose 6-phosphate ketol-isomerase | D-glucose-6-phosphate <=> beta-D-Glucose 6-phosphate | cytosol | 5.1.3.15, 5.3.1.9 | 1511761_._4_._peg_._578 | -
D-Glyceraldehyde-3-phosphate:NAD+ oxidoreductase(phosphorylating) | NAD + Phosphate + Glyceraldehyde3-phosphate <=> NADH + H+ + 1,3-Bisphospho-D-glycerate | cytosol | 1.2.1.12, 1.2.1.59 | 1511761_._4_._peg_._516 | -
ATP:3-phospho-D-glycerate 1-phosphotransferase | ATP + 3-Phosphoglycerate <=> ADP + 1,3-Bisphospho-D-glycerate | cytosol | 2.7.2.3 | 1511761_._4_._peg_._95 | -
GTP:oxaloacetate carboxy-lyase (adding GTP;phosphoenolpyruvate-forming) | Oxaloacetate + GTP => CO2 + GDP + Phosphoenolpyruvate | cytosol | 4.1.1.32 | 1511761_._4_._peg_._1424 | -
(S)-Lactate:NAD+ oxidoreductase | NAD + L-Lactate <=> NADH + Pyruvate + H+ | cytosol | 1.1.1.27 | 1511761_._4_._peg_._315 or 1511761_._4_._peg_._315 | -
pyruvate:thiamin diphosphate acetaldehydetransferase (decarboxylating) | Pyruvate + TPP + H+ => CO2 + 2-Hydroxyethyl-ThPP | cytosol | 1.2.4.1, 2.2.1.6, 4.1.1.1 | (1511761_._4_._peg_._130 and 1511761_._4_._peg_._131) or 1511761_._4_._peg_._739 or (1511761_._4_._peg_._954 and 1511761_._4_._peg_._955) | -
2-(alpha-Hydroxyethyl)thiamine diphosphate:lipoamide | Lipoamide + 2-Hydroxyethyl-ThPP <=> TPP + S-Acetyldihydrolipoamide | cytosol | 1.2.4.1 | 1511761_._4_._peg_._954 and 1511761_._4_._peg_._955 | -
acetyl-CoA:enzyme N6-(dihydrolipoyl)lysine S-acetyltransferase | Acetyl-CoA + Dihydrolipoamide <=> CoA + S-Acetyldihydrolipoamide | cytosol | 2.3.1.12 | 1511761_._4_._peg_._956 | -
D-glyceraldehyde-3-phosphate aldose-ketose-isomerase | Glyceraldehyde3-phosphate <=> Glycerone-phosphate | cytosol | 5.3.1.1 | 1511761_._4_._peg_._448 | -
D-Glucose-1-phosphate:D-glucose-1-phosphate 6-phosphotransferase | 2 H+ + 2 Glucose-1-phosphate <=> D-Glucose + alpha-D-glucose-1,6-biphosphate | cytosol | 2.7.1.41 | 1511761_._4_._peg_._720 | -
D-glucose 1-epimerase | D-Glucose <=> beta-D-Glucose | cytosol | 5.1.3.3 | 1511761_._4_._peg_._1500 | -
Arbutin 6-phosphate glucohydrolase | H2O + Arbutin-6P => Quinol + beta-D-Glucose 6-phosphate | cytosol | 3.2.1.86 | (1511761_._4_._peg_._1120 or 1511761_._4_._peg_._1147) or (1511761_._4_._peg_._1120 or 1511761_._4_._peg_._1147) | -
2-Phospho-D-glycerate 2,3-phosphomutase | 2-Phospho-D-glycerate <=> 3-Phosphoglycerate | cytosol | 5.4.2.1, 5.4.2.11, 5.4.2.12 | 1511761_._4_._peg_._1798 or 1511761_._4_._peg_._46 | -
Ethanol:NAD+ oxidoreductase | NAD + Ethanol <=> NADH + H+ + Acetaldehyde | cytosol | 1.1.1.1, 1.1.1.71 | (1511761_._4_._peg_._374 or 1511761_._4_._peg_._92) or (1511761_._4_._peg_._374 or 1511761_._4_._peg_._92) | -
alpha-D-Glucose 1-phosphate 1,6-phosphomutase | Glucose-1-phosphate <=> D-glucose-6-phosphate | cytosol | 5.4.2.2, 5.4.2.5 | 1511761_._4_._peg_._822 or 1511761_._4_._peg_._1113 | -

Genes: 1511761_._4_._peg_._954, 1511761_._4_._peg_._955, 1511761_._4_._peg_._1424, 1511761_._4_._peg_._993, 1511761_._4_._peg_._1120, 1511761_._4_._peg_._1147, 1511761_._4_._peg_._516, 1511761_._4_._peg_._578, 1511761_._4_._peg_._315, 1511761_._4_._peg_._448, 1511761_._4_._peg_._956, 1511761_._4_._peg_._891, 1511761_._4_._peg_._720, 1511761_._4_._peg_._95, 1511761_._4_._peg_._1798, 1511761_._4_._peg_._46, 1511761_._4_._peg_._374, 1511761_._4_._peg_._92, 1511761_._4_._peg_._130, 1511761_._4_._peg_._131, 1511761_._4_._peg_._739, 1511761_._4_._peg_._449, 1511761_._4_._peg_._970, 1511761_._4_._peg_._822, 1511761_._4_._peg_._1113, 1511761_._4_._peg_._1500